Organism: Sphingobium jiangsuense. Proteins placed by automatic annotation (unreviewed entries).

Sub-pathway: AMP from ADP
Step 1 of 1: adenylate kinase (EC 2.7.4.3). Genes: adk (GGR43_001300, A0A7W6FPH9)
  AMP + ATP = 2 ADP [RHEA:12973]

Sub-pathway: AMP from adenine
Step 1 of 1: adenine phosphoribosyltransferase (EC 2.4.2.7). Genes: apt (GGR43_001206, A0A7W6BMT0)
  AMP + diphosphate = 5-phospho-alpha-D-ribose 1-diphosphate + adenine [RHEA:16609]

Pathway: AMP biosynthesis via salvage pathway (purine metabolism) in Sphingobium jiangsuense.
